MapMan bin: Protein homeostasis > ubiquitin-proteasome system > ubiquitin-fold protein conjugation > ubiquitin conjugation (ubiquitylation) > ubiquitin-ligase E3 activities > RBR-type E3 ligase activities > E3 ubiquitin ligase (RBR-Ariadne)
Species: Cucumis sativus
Database: MapMan bin assignment (MapMan store resource 536)
Identifier: 19.2.2.1.4.4.1
Parent bin: Protein homeostasis > ubiquitin-proteasome system > ubiquitin-fold protein conjugation > ubiquitin conjugation (ubiquitylation) > ubiquitin-ligase E3 activities > RBR-type E3 ligase activities

Genes assigned to this bin (3):
- csav3_2g014450
- csav3_2g010310
- csav3_6g003820
